Pathway: Bacterial secretion system - Abyssalbus ytuae
KEGG pathway fbm03070
Organism: Abyssalbus ytuae (Prokaryotes > Bacteria > Bacteroidota > Abyssalbus)
The steps and any description are KEGG's general ones. This genome's genes are matched to them by orthology.
Class: Environmental Information Processing > Membrane transport

Genes
MQE35_02235: TolC family protein [K12340]
MQE35_05170: TolC family protein [K12340]
MQE35_05620: TolC family protein [K12340]
MQE35_06640: TolC family protein [K12340]
MQE35_09525: TolC family protein [K12340]
MQE35_09975: TolC family protein [K12340]
MQE35_17890: TolC family protein [K12340]
secDF (MQE35_12400): protein translocase subunit SecDF [K12257]
secE (MQE35_14150): preprotein translocase subunit SecE [K03073]
secG (MQE35_05260): preprotein translocase subunit SecG [K03075]
secY (MQE35_11730): preprotein translocase subunit SecY [K03076]
yajC (MQE35_14765): preprotein translocase subunit YajC [K03210]
yidC (MQE35_01480): membrane protein insertase YidC [K03217]
secA (MQE35_01615): preprotein translocase subunit SecA [K03070; EC 7.4.2.8]
ftsY (MQE35_14735): signal recognition particle-docking protein FtsY [K03110]
ffh (MQE35_11875): signal recognition particle protein [K03106; EC 3.6.5.4]
MQE35_03385: twin-arginine translocase TatA/TatE family subunit [K03116]
MQE35_08885: twin-arginine translocase TatA/TatE family subunit [K03116]
tatC (MQE35_15915): twin-arginine translocase subunit TatC [K03118]
